EMBL GEMs Paenibacillus macerans 8244: Starch and sucrose metabolism
Organism: Paenibacillus macerans 8244
3 reactions and 5 genes.
The model file names no subsystems; reactions are grouped by the subsystem or pathway that their identifiers have in BiGG, VMH, KEGG or MetaCyc, so a group may be only a fragment of its pathway.

reaction | equation | compartment | EC | gene rule | PMID
BGLA: Beta-glucosidase | H2O + Cellobiose -> 2 D-Glucose | cytosol | 3.2.1.74 | DYE26_RS16990 [WP_036625683_1] or WP_082208115.1 | -
MALT: Alpha glucosidase | H2O + Maltose -> 2 D-Glucose | cytosol | 3.2.1.20 | DYE26_RS00235 [WP_036621209_1] or DYE26_RS18755 [WP_036626278_1] | -
MPL: Maltose phosphorylase | Maltose + Phosphate -> D-Glucose + Beta D Glucose 1 phosphate | cytosol | 2.4.1.8 | DYE26_RS20000 [WP_036626559_1] | -